Organism: Phaseolus vulgaris
Source: PlantRegMap
Method: promoter motif matches that lie in conserved elements or pass the FunTFBS conservation filter

Targets with a functional binding site (FunTFBS) (277):
Phvul.001G013200, Phvul.009G108600, Phvul.011G012200, Phvul.010G085300, Phvul.011G029000, Phvul.006G183200, Phvul.005G180100, Phvul.009G057800, Phvul.002G136600, Phvul.001G171100, Phvul.001G218500, Phvul.003G038300, Phvul.002G331000, Phvul.006G016800, Phvul.009G124700, Phvul.005G025500, Phvul.004G004900, Phvul.009G247300, Phvul.007G231900, Phvul.008G187000, Phvul.004G025400, Phvul.001G244500, Phvul.002G318800, Phvul.002G313100, Phvul.004G063600,
Phvul.007G027200, Phvul.008G181100, Phvul.003G260100, Phvul.003G234800, Phvul.010G018200, Phvul.003G216200, Phvul.009G204500, Phvul.008G101900, Phvul.003G207400, Phvul.008G081200, Phvul.006G131000, Phvul.003G266600, Phvul.008G236900, Phvul.009G167600, Phvul.007G071700, Phvul.009G020200, Phvul.008G228300, Phvul.006G099900, Phvul.009G047200, Phvul.007G229000, Phvul.007G079600, Phvul.004G163300, Phvul.001G157500, Phvul.009G144200, Phvul.001G098600,
Phvul.009G157900, Phvul.006G217700, Phvul.010G161200, Phvul.007G033100, Phvul.002G111100, Phvul.002G084100, Phvul.004G074700, Phvul.003G047900, Phvul.009G075400, Phvul.004G059500, Phvul.003G067600, Phvul.005G003500, Phvul.010G041900, Phvul.007G164300, Phvul.003G011400, Phvul.008G046900, Phvul.003G168800, Phvul.004G043700, Phvul.008G078400, Phvul.005G155400, Phvul.002G303400, Phvul.005G066600, Phvul.001G109200, Phvul.011G107900, Phvul.007G250300,
Phvul.002G210200, Phvul.008G017100, Phvul.007G165100, Phvul.001G100400, Phvul.001G227400, Phvul.002G073100, Phvul.007G183400, Phvul.005G006400, Phvul.003G190900, Phvul.009G152400, Phvul.005G166400, Phvul.009G157800, Phvul.003G248700, Phvul.009G148100, Phvul.004G031300, Phvul.010G162700, Phvul.008G060000, Phvul.011G002100, Phvul.004G086300, Phvul.001G035200, Phvul.009G254300, Phvul.008G226400, Phvul.007G023600, Phvul.006G152900, Phvul.004G164000,
Phvul.001G250200, Phvul.009G013400, Phvul.005G057700, Phvul.003G048200, Phvul.008G049600, Phvul.006G132700, Phvul.005G147400, Phvul.009G209600, Phvul.001G034800, Phvul.008G112000, Phvul.005G157600, Phvul.001G230500, Phvul.010G161300, Phvul.008G221700, Phvul.001G046000, Phvul.001G213500, Phvul.005G084500, Phvul.010G126700, Phvul.003G281300, Phvul.007G167600, Phvul.003G140500, Phvul.009G146200, Phvul.004G007900, Phvul.008G213400, Phvul.002G269600,
Phvul.002G124900, Phvul.005G107800, Phvul.002G254600, Phvul.010G149700, Phvul.004G160400, Phvul.010G031500, Phvul.003G197500, Phvul.007G255600, Phvul.010G010500, Phvul.003G064700, Phvul.009G232500, Phvul.003G265700, Phvul.007G201800, Phvul.009G153900, Phvul.007G192300, Phvul.001G025300, Phvul.009G145800, Phvul.003G111800, Phvul.002G125300, Phvul.001G174200, Phvul.001G041900, Phvul.007G005100, Phvul.011G100000, Phvul.004G120500, Phvul.008G212700,
Phvul.008G015900, Phvul.010G152000, Phvul.009G056400, Phvul.007G241600, Phvul.006G083800, Phvul.007G087000, Phvul.003G055900, Phvul.009G109600, Phvul.001G225000, Phvul.009G001000, Phvul.001G235000, Phvul.009G069900, Phvul.002G067700, Phvul.007G178800, Phvul.010G120900, Phvul.006G089500, Phvul.002G094000, Phvul.003G143500, Phvul.011G006100, Phvul.002G185400, Phvul.009G121700, Phvul.008G112600, Phvul.009G029400, Phvul.011G127800, Phvul.002G024900,
Phvul.005G137700, Phvul.001G237900, Phvul.008G012600, Phvul.001G031900, Phvul.004G156400, Phvul.003G096300, Phvul.001G140900, Phvul.007G197700, Phvul.008G070500, Phvul.003G048600, Phvul.010G019900, Phvul.003G137000, Phvul.009G239000, Phvul.002G194700, Phvul.004G109400, Phvul.007G163000, Phvul.004G012200, Phvul.001G010100, Phvul.005G160000, Phvul.007G217900, Phvul.001G032400, Phvul.001G046900, Phvul.004G087500, Phvul.011G207900, Phvul.010G157700,
Phvul.008G112800, Phvul.004G046300, Phvul.007G178500, Phvul.002G293400, Phvul.002G079600, Phvul.003G129800, Phvul.006G144500, Phvul.009G128200, Phvul.007G097200, Phvul.002G019900, Phvul.002G003100, Phvul.011G013100, Phvul.010G139300, Phvul.005G141100, Phvul.001G045500, Phvul.006G110400, Phvul.011G077300, Phvul.001G034200, Phvul.011G006000, Phvul.007G056000, Phvul.007G052600, Phvul.001G126600, Phvul.008G231200, Phvul.005G018500, Phvul.009G150500,
Phvul.002G269400, Phvul.001G125800, Phvul.001G092500, Phvul.001G251300, Phvul.007G094800, Phvul.003G135100, Phvul.001G195500, Phvul.010G064300, Phvul.010G089100, Phvul.002G191100, Phvul.002G268200, Phvul.009G061300, Phvul.011G079800, Phvul.009G005800, Phvul.009G064900, Phvul.006G106400, Phvul.006G103000, Phvul.006G011000, Phvul.001G065400, Phvul.007G218000, Phvul.003G133500, Phvul.002G111400, Phvul.007G064100, Phvul.002G293700, Phvul.001G183400,
Phvul.001G179900, Phvul.002G222100, Phvul.001G115700, Phvul.001G202600, Phvul.003G160500, Phvul.003G168600, Phvul.009G133200, Phvul.007G026900, Phvul.009G156300, Phvul.009G054500, Phvul.001G175100, Phvul.010G118700, Phvul.001G238300, Phvul.008G086200, Phvul.010G066200, Phvul.010G157600, Phvul.007G129500, Phvul.006G197700, Phvul.002G132000, Phvul.005G097300, Phvul.006G097300, Phvul.006G106300, Phvul.007G094300, Phvul.008G007200, Phvul.003G096500,
Phvul.009G010200, Phvul.002G321500

Targets with a motif in a conserved element (587):
Phvul.001G007100, Phvul.001G013500, Phvul.001G020000, Phvul.001G022100, Phvul.001G022200, Phvul.001G039000, Phvul.001G046200, Phvul.001G047100, Phvul.001G058000, Phvul.001G067700, Phvul.001G071600, Phvul.001G075100, Phvul.001G075400, Phvul.001G089900, Phvul.001G101100, Phvul.001G101500, Phvul.001G104200, Phvul.001G108100, Phvul.001G110000, Phvul.001G111300, Phvul.001G111400, Phvul.001G112200, Phvul.001G118000, Phvul.001G122900, Phvul.001G124400,
Phvul.001G129400, Phvul.001G131300, Phvul.001G136100, Phvul.001G137100, Phvul.001G137700, Phvul.001G140200, Phvul.001G140600, Phvul.001G143000, Phvul.001G149200, Phvul.001G152300, Phvul.001G156500, Phvul.001G160700, Phvul.001G164000, Phvul.001G165300, Phvul.001G165400, Phvul.001G173100, Phvul.001G175200, Phvul.001G186900, Phvul.001G187600, Phvul.001G189200, Phvul.001G190200, Phvul.001G190600, Phvul.001G191100, Phvul.001G197100, Phvul.001G197900,
Phvul.001G202300, Phvul.001G203200, Phvul.001G205100, Phvul.001G205200, Phvul.001G215700, Phvul.001G228000, Phvul.001G229700, Phvul.001G239000, Phvul.001G245300, Phvul.001G246800, Phvul.001G249000, Phvul.001G252600, Phvul.001G258300, Phvul.001G267600, Phvul.002G006400, Phvul.002G008800, Phvul.002G009200, Phvul.002G014100, Phvul.002G015000, Phvul.002G019400, Phvul.002G023800, Phvul.002G027300, Phvul.002G031900, Phvul.002G046300, Phvul.002G049900,
Phvul.002G051900, Phvul.002G056300, Phvul.002G062600, Phvul.002G064200, Phvul.002G065500, Phvul.002G077200, Phvul.002G079900, Phvul.002G083400, Phvul.002G085900, Phvul.002G087700, Phvul.002G088700, Phvul.002G099600, Phvul.002G103200, Phvul.002G103300, Phvul.002G111700, Phvul.002G112500, Phvul.002G118000, Phvul.002G120200, Phvul.002G123400, Phvul.002G130900, Phvul.002G134100, Phvul.002G138200, Phvul.002G140700, Phvul.002G141200, Phvul.002G147000,
Phvul.002G147200, Phvul.002G148800, Phvul.002G154100, Phvul.002G155800, Phvul.002G158300, Phvul.002G159700, Phvul.002G166700, Phvul.002G168000, Phvul.002G168400, Phvul.002G170700, Phvul.002G171000, Phvul.002G173600, Phvul.002G178300, Phvul.002G179400, Phvul.002G184800, Phvul.002G186400, Phvul.002G194400, Phvul.002G197400, Phvul.002G211500, Phvul.002G215500, Phvul.002G226100, Phvul.002G232000, Phvul.002G232300, Phvul.002G238500, Phvul.002G238900,
Phvul.002G239100, Phvul.002G240100, Phvul.002G241300, Phvul.002G248500, Phvul.002G258700, Phvul.002G259200, Phvul.002G267500, Phvul.002G267900, Phvul.002G270200, Phvul.002G274600, Phvul.002G278300, Phvul.002G280500, Phvul.002G288900, Phvul.002G292600, Phvul.002G294100, Phvul.002G306100, Phvul.002G315700, Phvul.002G316900, Phvul.002G317700, Phvul.002G325200, Phvul.002G330500, Phvul.003G004500, Phvul.003G008100, Phvul.003G017200, Phvul.003G024100,
Phvul.003G032700, Phvul.003G034700, Phvul.003G039900, Phvul.003G042000, Phvul.003G044800, Phvul.003G047500, Phvul.003G048000, Phvul.003G050200, Phvul.003G052900, Phvul.003G053700, Phvul.003G062900, Phvul.003G067500, Phvul.003G067900, Phvul.003G079100, Phvul.003G080100, Phvul.003G084200, Phvul.003G088300, Phvul.003G100500, Phvul.003G104600, Phvul.003G116100, Phvul.003G119500, Phvul.003G125700, Phvul.003G129000, Phvul.003G130700, Phvul.003G131000,
Phvul.003G135500, Phvul.003G146400, Phvul.003G147400, Phvul.003G149000, Phvul.003G162000, Phvul.003G163300, Phvul.003G163600, Phvul.003G163700, Phvul.003G165900, Phvul.003G166100, Phvul.003G170400, Phvul.003G172400, Phvul.003G175600, Phvul.003G185600, Phvul.003G195900, Phvul.003G199200, Phvul.003G200600, Phvul.003G204400, Phvul.003G205400, Phvul.003G205700, Phvul.003G209000, Phvul.003G210600, Phvul.003G213900, Phvul.003G214300, Phvul.003G215400,
Phvul.003G217800, Phvul.003G219400, Phvul.003G222900, Phvul.003G225300, Phvul.003G239600, Phvul.003G239800, Phvul.003G240900, Phvul.003G241800, Phvul.003G241900, Phvul.003G248500, Phvul.003G251000, Phvul.003G252700, Phvul.003G264600, Phvul.003G265000, Phvul.003G265100, Phvul.003G268100, Phvul.003G273700, Phvul.003G279500, Phvul.003G283400, Phvul.003G295800, Phvul.004G000400, Phvul.004G010700, Phvul.004G012300, Phvul.004G020100, Phvul.004G033200,
Phvul.004G046000, Phvul.004G059000, Phvul.004G083100, Phvul.004G091400, Phvul.004G102700, Phvul.004G103500, Phvul.004G105800, Phvul.004G113300, Phvul.004G126300, Phvul.004G147800, Phvul.004G151400, Phvul.004G153500, Phvul.004G156300, Phvul.004G158400, Phvul.004G165300, Phvul.004G166000, Phvul.004G171700, Phvul.004G173600, Phvul.004G174700, Phvul.005G004800, Phvul.005G029800, Phvul.005G036900, Phvul.005G038800, Phvul.005G038900, Phvul.005G044900,
Phvul.005G045500, Phvul.005G047300, Phvul.005G049700, Phvul.005G051900, Phvul.005G054400, Phvul.005G054900, Phvul.005G061400, Phvul.005G068500, Phvul.005G074000, Phvul.005G080700, Phvul.005G083400, Phvul.005G083600, Phvul.005G084600, Phvul.005G085600, Phvul.005G088200, Phvul.005G088300, Phvul.005G088500, Phvul.005G092100, Phvul.005G095000, Phvul.005G095700, Phvul.005G104600, Phvul.005G107100, Phvul.005G111100, Phvul.005G111300, Phvul.005G118700,
Phvul.005G123900, Phvul.005G128400, Phvul.005G130100, Phvul.005G134900, Phvul.005G138300, Phvul.005G139100, Phvul.005G146800, Phvul.005G152300, Phvul.005G173000, Phvul.005G173400, Phvul.005G178800, Phvul.005G183800, Phvul.006G005200, Phvul.006G020400, Phvul.006G021000, Phvul.006G022900, Phvul.006G029100, Phvul.006G029200, Phvul.006G040600, Phvul.006G047800, Phvul.006G052800, Phvul.006G058900, Phvul.006G062200, Phvul.006G070900, Phvul.006G080600,
Phvul.006G084200, Phvul.006G084300, Phvul.006G095100, Phvul.006G100300, Phvul.006G105000, Phvul.006G108400, Phvul.006G120300, Phvul.006G120500, Phvul.006G125800, Phvul.006G126000, Phvul.006G127700, Phvul.006G134300, Phvul.006G136000, Phvul.006G141700, Phvul.006G149700, Phvul.006G150100, Phvul.006G162400, Phvul.006G162600, Phvul.006G163300, Phvul.006G164100, Phvul.006G167500, Phvul.006G174700, Phvul.006G176400, Phvul.006G177100, Phvul.006G177900,
Phvul.006G178100, Phvul.006G178200, Phvul.006G183300, Phvul.006G184600, Phvul.006G188800, Phvul.006G190000, Phvul.006G193600, Phvul.006G194500, Phvul.006G199500, Phvul.006G201000, Phvul.006G216100, Phvul.006G221300, Phvul.007G003800, Phvul.007G006900, Phvul.007G010800, Phvul.007G014600, Phvul.007G019000, Phvul.007G021900, Phvul.007G026700, Phvul.007G028700, Phvul.007G028800, Phvul.007G032400, Phvul.007G032500, Phvul.007G038400, Phvul.007G043500,
Phvul.007G052800, Phvul.007G055300, Phvul.007G055400, Phvul.007G056700, Phvul.007G061300, Phvul.007G062000, Phvul.007G072300, Phvul.007G079800, Phvul.007G082800, Phvul.007G082900, Phvul.007G086800, Phvul.007G089100, Phvul.007G094200, Phvul.007G098900, Phvul.007G110600, Phvul.007G110700, Phvul.007G112300, Phvul.007G120800, Phvul.007G127600, Phvul.007G128700, Phvul.007G132900, Phvul.007G135700, Phvul.007G146300, Phvul.007G146700, Phvul.007G148800,
Phvul.007G150100, Phvul.007G157900, Phvul.007G159700, Phvul.007G162800, Phvul.007G166900, Phvul.007G171000, Phvul.007G175300, Phvul.007G177900, Phvul.007G182000, Phvul.007G186400, Phvul.007G194700, Phvul.007G201000, Phvul.007G206400, Phvul.007G208400, Phvul.007G219400, Phvul.007G249900, Phvul.007G253100, Phvul.007G270700, Phvul.007G280700, Phvul.008G010300, Phvul.008G018000, Phvul.008G019200, Phvul.008G022800, Phvul.008G023800, Phvul.008G027800,
Phvul.008G045300, Phvul.008G058500, Phvul.008G061000, Phvul.008G084100, Phvul.008G088100, Phvul.008G093000, Phvul.008G093800, Phvul.008G102300, Phvul.008G119300, Phvul.008G122300, Phvul.008G128100, Phvul.008G141300, Phvul.008G143900, Phvul.008G144200, Phvul.008G155200, Phvul.008G155300, Phvul.008G159200, Phvul.008G163000, Phvul.008G174600, Phvul.008G179700, Phvul.008G186500, Phvul.008G188100, Phvul.008G190100, Phvul.008G190200, Phvul.008G191400,
Phvul.008G192400, Phvul.008G192700, Phvul.008G203500, Phvul.008G214200, Phvul.008G214400, Phvul.008G220300, Phvul.008G220400, Phvul.008G222400, Phvul.008G222700, Phvul.008G223400, Phvul.008G225600, Phvul.008G227800, Phvul.008G230900, Phvul.008G231900, Phvul.008G233600, Phvul.008G237600, Phvul.008G242400, Phvul.008G243300, Phvul.008G248300, Phvul.008G248700, Phvul.008G252800, Phvul.008G253300, Phvul.008G255700, Phvul.008G259000, Phvul.008G259300,
Phvul.008G263500, Phvul.008G274200, Phvul.008G274800, Phvul.008G281800, Phvul.008G283100, Phvul.009G002500, Phvul.009G005900, Phvul.009G007100, Phvul.009G009500, Phvul.009G016100, Phvul.009G017000, Phvul.009G032500, Phvul.009G038200, Phvul.009G041500, Phvul.009G042300, Phvul.009G050600, Phvul.009G050800, Phvul.009G051800, Phvul.009G068000, Phvul.009G072400, Phvul.009G074600, Phvul.009G074700, Phvul.009G079700, Phvul.009G082000, Phvul.009G089900,
Phvul.009G091900, Phvul.009G096700, Phvul.009G097500, Phvul.009G109500, Phvul.009G111200, Phvul.009G113400, Phvul.009G118900, Phvul.009G122200, Phvul.009G123000, Phvul.009G124400, Phvul.009G125700, Phvul.009G128000, Phvul.009G135300, Phvul.009G137000, Phvul.009G137200, Phvul.009G144300, Phvul.009G146000, Phvul.009G150700, Phvul.009G151800, Phvul.009G152100, Phvul.009G152700, Phvul.009G157300, Phvul.009G166400, Phvul.009G169100, Phvul.009G178300,
Phvul.009G182800, Phvul.009G186400, Phvul.009G189500, Phvul.009G199200, Phvul.009G201400, Phvul.009G201500, Phvul.009G216900, Phvul.009G224800, Phvul.009G230800, Phvul.009G232400, Phvul.009G233900, Phvul.009G238500, Phvul.009G242800, Phvul.009G244400, Phvul.009G245700, Phvul.009G259600, Phvul.009G260100, Phvul.009G262800, Phvul.010G003500, Phvul.010G009100, Phvul.010G045300, Phvul.010G058800, Phvul.010G059400, Phvul.010G060300, Phvul.010G062700,
Phvul.010G063300, Phvul.010G067800, Phvul.010G082500, Phvul.010G094500, Phvul.010G096300, Phvul.010G099200, Phvul.010G101000, Phvul.010G102300, Phvul.010G106700, Phvul.010G116500, Phvul.010G118600, Phvul.010G121700, Phvul.010G124400, Phvul.010G133600, Phvul.010G137100, Phvul.010G138800, Phvul.010G140500, Phvul.010G143200, Phvul.010G151800, Phvul.010G158200, Phvul.010G163000, Phvul.011G004400, Phvul.011G005700, Phvul.011G011600, Phvul.011G012100,
Phvul.011G012500, Phvul.011G024300, Phvul.011G024700, Phvul.011G027500, Phvul.011G036600, Phvul.011G037900, Phvul.011G039900, Phvul.011G042700, Phvul.011G044100, Phvul.011G044800, Phvul.011G047400, Phvul.011G052900, Phvul.011G056800, Phvul.011G057000, Phvul.011G058200, Phvul.011G066900, Phvul.011G084100, Phvul.011G100300, Phvul.011G100600, Phvul.011G102900, Phvul.011G107300, Phvul.011G109100, Phvul.011G112200, Phvul.011G114500, Phvul.011G117500,
Phvul.011G118600, Phvul.011G120900, Phvul.011G121000, Phvul.011G122500, Phvul.011G127700, Phvul.011G129700, Phvul.011G150500, Phvul.011G150600, Phvul.011G180100, Phvul.011G205700, Phvul.011G212000, Phvul.L006700

Regulon: Phvul.004G072100 targets
